Organism: Acetoanaerobium noterae. Proteins placed by automatic annotation (unreviewed entries).

Member: thymidylate synthase (FAD) (EC 2.1.1.148). Genes: thyX (SAMN02745120_2715, A0A1T5DCC7)
  dUMP + (6R)-5,10-methylene-5,6,7,8-tetrahydrofolate + NADPH + H(+) = dTMP + (6S)-5,6,7,8-tetrahydrofolate + NADP(+) [RHEA:29043]

Pathway: dTTP biosynthesis (pyrimidine metabolism) in Acetoanaerobium noterae.
